# Porphyrin metabolism - Desulfitobacterium nosdiversum
KEGG pathway dns00860
Organism: Desulfitobacterium nosdiversum (Prokaryotes > Bacteria > Clostridia > Desulfitobacterium)
Derived from the reference map by orthology, which does not show that the pathway is active here.
Only part of this genome's gene assignments is listed here.
Class: Metabolism > Metabolism of cofactors and vitamins

Porphyrins are a group of chemical compounds with the backbone ring structure consisting of four linked pyrrole units. Metal complexes of porphyrins, as well as those of corrinoids with the one-carbon shorter ring structure, play important biological roles. They include iron-containing heme, magnesium-containing chlorophyll, nickel-containing coenzyme F430 and cobalt-containing cobamide (such as vitamin B12 coenzyme) as shown in this map.

Heme biosynthesis, archaea, siroheme => heme (module M00847, partly present)
(1) Siroheme => 12,18-Didecarboxysiroheme. Reaction R12000.
(2) 12,18-Didecarboxysiroheme <=> Fe-coproporphyrin III (R12001). Catalysed by Fe-coproporphyrin III synthase: nirJ1 (ACHOLT_10995).
(3) Fe-coproporphyrin III => Heme. Fe-coproporphyrin III + 2 S-Adenosyl-L-methionine <=> Heme + 2 CO2 + 2 5'-Deoxyadenosine + 2 L-Methionine (R12002, EC 1.3.98.6). Catalysed by AdoMet-dependent heme synthase: nirJ2 (ACHOLT_11005).

Further reactions
- Uroporphyrinogen III => Precorrin 2. 2 S-Adenosyl-L-methionine + Uroporphyrinogen III <=> 2 S-Adenosyl-L-homocysteine + Precorrin 2 (R03194, EC 2.1.1.107). Catalysed by uroporphyrinogen III methyltransferase / synthase: cobA (ACHOLT_10990).
- Hydroxymethylbilane => Uroporphyrinogen III. Hydroxymethylbilane <=> Uroporphyrinogen III + H2O (R03165, EC 4.2.1.75). Catalysed by uroporphyrinogen III methyltransferase / synthase: cobA.
